One subsystem of Gut microbiome atlas model msp_0317, a genome-scale metabolic model of unclassified Clostridiales 5 (metagenomic species pangenome msp_0317): 11 reactions.
The model file names no subsystems; reactions are grouped by the subsystem or pathway that their identifiers have in BiGG, VMH, KEGG or MetaCyc, so a group may be only a fragment of its pathway.

1. Oxalosuccinate:NADP+ oxidoreductase (decarboxylating), EC 1.1.1.42
   H+ + Oxalosuccinate → CO2 + 2-Oxoglutarate  (cytosol)

2. 2-oxoglutarate:ferredoxin oxidoreductase (decarboxylating), EC 1.2.7.3
   CoA + 2-Oxoglutarate + 2 Oxidizedferredoxin → CO2 + 2 H+ + Succinyl-CoA + 2 Reducedferredoxin  (cytosol)

3. Succinate:CoA ligase (ADP-forming), EC 6.2.1.4, 6.2.1.5
   ATP + CoA + Succinate ⇌ ADP + Phosphate + Succinyl-CoA  (cytosol)

4. Pyruvate:carbon-dioxide ligase (ADP-forming), EC 6.4.1.1
   ATP + Pyruvate + H2CO3 ⇌ ADP + Phosphate + Oxaloacetate + H+  (cytosol)

5. Citrate oxaloacetate-lyase ((pro-3S)-CH2COO- -> acetyl-CoA), EC 2.3.3.1, 2.3.3.3, 4.1.3.7
   H2O + Acetyl-CoA + Oxaloacetate → CoA + H+ + Citrate  (cytosol)

6. citrate hydro-lyase, EC 4.2.1.3, 4.2.1.4
   Citrate ⇌ H2O + cis-Aconitate  (cytosol)

7. isocitrate hydro-lyase, EC 4.2.1.3
   Isocitrate ⇌ H2O + cis-Aconitate  (cytosol)

8. (S)-Malate hydro-lyase, EC 4.2.1.2
   L-Malate ⇌ H2O + Fumarate  (cytosol)

9. Succinate:ubiquinone oxidoreductase, EC 1.3.5.1
   Succinate + Q ⇌ Fumarate + QH2  (cytosol)

10. Isocitrate:NADP+ oxidoreductase (decarboxylating), EC 1.1.1.42
   NADPH + H+ + Oxalosuccinate → NADP + Isocitrate  (cytosol)

11. Isocitrate:NAD+ oxidoreductase (decarboxylating), EC 1.1.1.41, 1.1.1.286
   NAD + Isocitrate → NADH + CO2 + 2-Oxoglutarate  (cytosol)

Subsystem: Citrate cycle (TCA cycle)